Dimethylallyl diphosphate biosynthesis in Buchananella hordeovulneris

Class: Isoprenoid biosynthesis. Proteins placed by automatic annotation (unreviewed entries).

Sub-pathway: dimethylallyl diphosphate from (2E)-4-hydroxy-3-methylbutenyl diphosphate
Step 1 of 1: 4-hydroxy-3-methylbut-2-enyl diphosphate reductase (EC 1.17.7.4). Genes: ispH (BSZ40_10390, A0A1Q5PTP6)
  dimethylallyl diphosphate + 2 oxidized [2Fe-2S]-[ferredoxin] + H2O = (2E)-4-hydroxy-3-methylbut-2-enyl diphosphate + 2 reduced [2Fe-2S]-[ferredoxin] + 2 H(+) [RHEA:24825]
  isopentenyl diphosphate + 2 oxidized [2Fe-2S]-[ferredoxin] + H2O = (2E)-4-hydroxy-3-methylbut-2-enyl diphosphate + 2 reduced [2Fe-2S]-[ferredoxin] + 2 H(+) [RHEA:24488]
